A KEGG organism pathway
Organism: Amycolatopsis keratiniphila (Prokaryotes > Bacteria > Actinomycetota > Amycolatopsis)
Projected from a reference pathway through KEGG orthologs, so not all of it need apply to this organism.

[Interactions and regulation (reference wiring, genes placed by orthology)]
ptsI activates AORI_2718 [ptsH] by phosphorylation.
AORI_2718 [ptsH] activates crr and nagE by phosphorylation.
crr is linked to D-Glucose 6-phosphate (relation type not given).
nagE is linked to N-Acetyl-D-glucosamine 6-phosphate (relation type not given).
crr is linked to Maltose 6'-phosphate/D-Glucose 6-phosphate (relation type not given).
crr is linked to Arbutin 6-phosphate/Salicin 6-phosphate/6-Phospho-beta-D-glucosyl-(1,4)-D-glucose (relation type not given).
crr is linked to N-Acetylmuramic acid 6-phosphate (relation type not given).
crr is linked to alpha,alpha'-Trehalose 6-phosphate (relation type not given).
D-Glucose is linked to crr (relation type not given).
pfk is linked to beta-D-Fructose 1,6-bisphosphate (relation type not given).
N-Acetyl-D-glucosamine is linked to nagE (relation type not given).
Maltose/D-Glucose is linked to crr (relation type not given).
Arbutin/Salicin/Cellobiose is linked to crr (relation type not given).
alpha,alpha-Trehalose is linked to crr (relation type not given).
N-Acetylmuramate is linked to crr (relation type not given).

[Genes]
ptsI (AORI_8074): phosphotransferase system, enzyme I, PtsI [K08483; EC 2.7.3.9]
AORI_2718: phosphocarrier protein [K02784]
crr (AORI_2722): PTS system, glucose-specific IIA component [K02777; EC 2.7.1.-]
nagE (AORI_2719): PTS system, N-acetylglucosamine-specific IIC component [K02804; EC 2.7.1.193]
pfk (AORI_4704): 6-phosphofructokinase [K00882; EC 2.7.1.56]

This pathway is Phosphotransferase system (PTS) - Amycolatopsis keratiniphila.
KEGG pathway aoi02060
Class: Environmental Information Processing > Membrane transport

The phosphoenolpyruvate (PEP)-dependent phosphotransferase system (PTS) is a major mechanism used by bacteria for uptake of carbohydrates, particularly hexoses, hexitols, and disaccharides, where the source of energy is from PEP. The PTS consists of two general components, enzyme I (EI) and histidine phosphocarrier protein (HPr), and of membrane-bound sugar specific permeases (enzymes II). Each enzyme II (EII) complex consists of one or two hydrophobic integral membrane domains (domains C and D) and two hydrophilic domains (domains A and B). EII complexes may exist as distinct proteins or as a single multidomain protein. The PTS catalyzes the uptake of carbohydrates and their conversion into their respective phosphoesters during transport. There are four successive phosphoryl transfers in the PTS. Initial autophosphorylation of EI, using PEP as a substrate, is followed by transfer of the phosphoryl group from EI to HPr. EIIA catalyzes the self-phosphoryl transfer from HPr after which the phosphoryl group is transferred to histidine or cysteine residues of EIIB. The sugar is transported through the membrane-bound EIIC and is phosphorylated by the appropriate sugar-specific EIIB.
